Thiamine biosynthesis in Amygdalobacter indicium CHIC02 1186E3-8

Genome GCF_029101565.1 (Clostridia); 2 of 11 orthologous groups present.

- ThiI, Adenylyl- and sulfurtransferase ThiI (COG0301; EC 2.8.1.4): PYS61_RS05155 (WP_315571403.1, 418 aa)
  [ThiI sulfur-carrier protein]-S-sulfanyl-L-cysteine + a uridine in tRNA + 2 reduced [2Fe-2S]-[ferredoxin] + ATP + H(+) = [ThiI sulfur-carrier protein]-L-cysteine + a 4-thiouridine in tRNA + 2 oxidized [2Fe-2S]-[ferredoxin] + AMP + diphosphate
- ThiN, Thiamine pyrophosphokinase (COG1564; EC 2.7.6.2): PYS61_RS02890 (WP_315572139.1, 209 aa)
  thiamine + ATP = thiamine diphosphate + AMP + H(+)
Not found in this genome: ThiC (COG0422), ThiD (COG0351), ThiS (COG2104), ThiE (COG0352), ThiG (COG2022), ThiH (COG1060), ThiL (COG0611), ThiM (COG2145), ThiR (COG1992)
